Cell Envelope Biosynthesis in Dietzia timorensis ID05 A0528
Subsystem of EMBL GEMs Dietzia timorensis ID05 A0528, a genome-scale metabolic model of Dietzia timorensis ID05 A0528. It holds 66 reactions and 44 genes.
The model file names no subsystems; reactions are grouped by the subsystem or pathway that their identifiers have in BiGG, VMH, KEGG or MetaCyc, so a group may be only a fragment of its pathway.

1. D-alanine-D-alanine ligase (reversible) (ALAALAr), EC 6.3.2.4
   2 D-Alanine + ATP <-> ADP + D-Alanyl-D-alanine + H+ + Phosphate  (cytosol)
   Genes: WP_067473142.1 or WP_067477056.1

2. UDP-N-acetylmuramoyl-L-alanyl-D-glutamyl-meso-2,6-diaminopimeloyl-D-alanyl-D-alanine synthetase (UGMDDS), EC 6.3.2.10
   D-Alanyl-D-alanine + ATP + UDP-N-acetylmuramoyl-L-alanyl-D-gamma-glutamyl-meso-2,6-diaminopimelate -> ADP + H+ + Phosphate + UDP-N-acetylmuramoyl-L-alanyl-D-glutamyl-meso-2,6-diaminopimeloyl-D-alanyl-D-alanine  (cytosol)
   Genes: WP_067473160.1

3. Phospho-N-acetylmuramoyl-pentapeptide-transferase (meso-2,6-diaminopimelate) (PAPPT3), EC 2.7.8.13
   Undecaprenyl phosphate + UDP-N-acetylmuramoyl-L-alanyl-D-glutamyl-meso-2,6-diaminopimeloyl-D-alanyl-D-alanine -> Undecaprenyl-diphospho-N-acetylmuramoyl-L-alanyl-D-glutamyl-meso-2,6-diaminopimeloyl-D-alanyl-D-alanine + UMP  (cytosol)
   Genes: WP_067473157.1

4. UDP-N-acetylglucosamine-N-acetylmuramyl-(pentapeptide)pyrophosphoryl-undecaprenol N-acetylglucosamine transferase (UAGPT3), EC 2.4.1.227
   UDP-N-acetyl-D-glucosamine + Undecaprenyl-diphospho-N-acetylmuramoyl-L-alanyl-D-glutamyl-meso-2,6-diaminopimeloyl-D-alanyl-D-alanine -> H+ + Undecaprenyl-diphospho-N-acetylmuramoyl-(N-acetylglucosamine)-L-ala-D-glu-meso-2,6-diaminopimeloyl-D-ala-D-ala + UDP  (cytosol)
   Genes: WP_082908414.1

5. Fatty-acid-CoA ligase (decanoate transport via vectoral Co-A coupling) (FACOAL100t2pp)
   ATP [cytosol] + CoA [cytosol] + Decanoate (n-C10:0) [periplasm] + H+ [periplasm] -> AMP [cytosol] + Decanoyl-CoA (n-C10:0CoA) [cytosol] + H+ [cytosol] + Diphosphate [cytosol]
   Genes: WP_006897082.1 or WP_067472604.1 or WP_067472881.1 or WP_067476330.1 or WP_067477349.1 or WP_067477502.1 or WP_067478629.1 or WP_082908384.1

6. Fatty-acid-CoA ligase (dodecanoate transport via vectoral Co-A coupling) (FACOAL120t2pp)
   ATP [cytosol] + CoA [cytosol] + Dodecanoate (n-C12:0) [periplasm] + H+ [periplasm] -> AMP [cytosol] + Dodecanoyl-CoA (n-C12:0CoA) [cytosol] + H+ [cytosol] + Diphosphate [cytosol]
   Genes: WP_006897082.1 or WP_067472604.1 or WP_067472881.1 or WP_067476330.1 or WP_067477349.1 or WP_067477502.1 or WP_067478629.1 or WP_082908384.1

7. Fatty-acid-CoA thioesterase (dodecanoate) (FACOAE120), EC 3.1.2.2
   Dodecanoyl-CoA (n-C12:0CoA) + H2O -> CoA + Dodecanoate (n-C12:0) + H+  (cytosol)

8. Acyl-[acyl-carrier-protein] synthetase  (n-C12:0) (AACPS7), EC 6.2.1.
   Acyl carrier protein + ATP + Dodecanoate (n-C12:0) -> AMP + Dodecanoyl-ACP (n-C12:0ACP) + Diphosphate  (cytosol)
   Genes: WP_075844887.1

9. Fatty-acid-CoA ligase (tetradecanoate transport via vectoral Co-A coupling) (FACOAL140t2pp)
   ATP [cytosol] + CoA [cytosol] + H+ [periplasm] + Tetradecanoate (n-C14:0) [periplasm] -> AMP [cytosol] + H+ [cytosol] + Diphosphate [cytosol] + Tetradecanoyl-CoA (n-C14:0CoA) [cytosol]
   Genes: WP_006897082.1 or WP_067472604.1 or WP_067472881.1 or WP_067476330.1 or WP_067477349.1 or WP_067477502.1 or WP_067478629.1 or WP_082908384.1

10. Fatty-acid-CoA ligase (tetradecenoate transport via vectoral Co-A coupling) (FACOAL141t2pp)
   ATP [cytosol] + CoA [cytosol] + H+ [periplasm] + Tetradecenoate (n-C14:1) [periplasm] -> AMP [cytosol] + H+ [cytosol] + Diphosphate [cytosol] + Tetradecenoyl-CoA (n-C14:1CoA) [cytosol]
   Genes: WP_006897082.1 or WP_067472604.1 or WP_067472881.1 or WP_067476330.1 or WP_067477349.1 or WP_067477502.1

11. Fatty-acid-CoA thioesterase (tetradecenoate) (FACOAE141)
   H2O + Tetradecenoyl-CoA (n-C14:1CoA) -> CoA + H+ + Tetradecenoate (n-C14:1)  (cytosol)

12. Fatty-acid-CoA ligase (hexadecanoate transport via vectoral Co-A coupling) (FACOAL160t2pp)
   ATP [cytosol] + CoA [cytosol] + H+ [periplasm] + Hexadecanoate (n-C16:0) [periplasm] -> AMP [cytosol] + H+ [cytosol] + Palmitoyl-CoA (n-C16:0CoA) [cytosol] + Diphosphate [cytosol]
   Genes: WP_006897082.1 or WP_067472604.1 or WP_067472881.1 or WP_067476330.1 or WP_067477349.1 or WP_067477502.1 or WP_067478629.1 or WP_082908384.1

13. Fatty-acid-CoA ligase (hexadecenoate transport via vectoral Co-A coupling) (FACOAL161t2pp)
   ATP [cytosol] + CoA [cytosol] + H+ [periplasm] + Hexadecenoate (n-C16:1) [periplasm] -> AMP [cytosol] + H+ [cytosol] + Hexadecenoyl-CoA (n-C16:1CoA) [cytosol] + Diphosphate [cytosol]
   Genes: WP_006897082.1 or WP_067472604.1 or WP_067472881.1 or WP_067476330.1 or WP_067477349.1 or WP_067477502.1

14. Fatty-acid-CoA thioesterase (hexadecenoate) (FACOAE161)
   H2O + Hexadecenoyl-CoA (n-C16:1CoA) -> CoA + H+ + Hexadecenoate (n-C16:1)  (cytosol)

15. Acyl-[acyl-carrier-protein] synthetase  (n-C16:1) (AACPS4)
   Acyl carrier protein + ATP + Hexadecenoate (n-C16:1) -> AMP + Cis-hexadec-9-enoyl-[acyl-carrier protein] (n-C16:1) + Diphosphate  (cytosol)
   Genes: WP_075844887.1

16. Fatty-acid-CoA ligase (octadecanoate transport via vectoral Co-A coupling) (FACOAL180t2pp)
   ATP [cytosol] + CoA [cytosol] + H+ [periplasm] + Octadecanoate (n-C18:0) [periplasm] -> AMP [cytosol] + H+ [cytosol] + Diphosphate [cytosol] + Stearoyl-CoA (n-C18:0CoA) [cytosol]
   Genes: WP_006897082.1 or WP_067472604.1 or WP_067472881.1 or WP_067476330.1 or WP_067477349.1 or WP_067477502.1

17. Fatty-acid-CoA ligase (octadecenoate transport via vectoral Co-A coupling) (FACOAL181t2pp)
   ATP [cytosol] + CoA [cytosol] + H+ [periplasm] + Octadecenoate (n-C18:1) [periplasm] -> AMP [cytosol] + H+ [cytosol] + Octadecenoyl-CoA (n-C18:1CoA) [cytosol] + Diphosphate [cytosol]
   Genes: WP_006897082.1 or WP_067472604.1 or WP_067472881.1 or WP_067476330.1 or WP_067477349.1 or WP_067477502.1

18. Fatty-acid-CoA thioesterase (octadecenoate) (FACOAE181)
   H2O + Octadecenoyl-CoA (n-C18:1CoA) -> CoA + H+ + Octadecenoate (n-C18:1)  (cytosol)

19. Acyl-[acyl-carrier-protein] synthetase  (n-C18:1) (AACPS5)
   Acyl carrier protein + ATP + Octadecenoate (n-C18:1) -> AMP + Cis-octadec-11-enoyl-[acyl-carrier protein] (n-C18:1) + Diphosphate  (cytosol)
   Genes: WP_075844887.1

20. Fatty-acid-CoA ligase (hexanoate transport via vectoral Co-A coupling) (FACOAL60t2pp)
   ATP [cytosol] + CoA [cytosol] + H+ [periplasm] + Hexanoate (n-C6:0) [periplasm] -> AMP [cytosol] + H+ [cytosol] + Hexanoyl-CoA (n-C6:0CoA) [cytosol] + Diphosphate [cytosol]
   Genes: WP_006897082.1 or WP_067472604.1 or WP_067472881.1 or WP_067476330.1 or WP_067477349.1 or WP_067477502.1 or WP_067478629.1 or WP_082908384.1

21. Fatty-acid-CoA ligase (octanoate transport via vectoral Co-A coupling) (FACOAL80t2pp)
   ATP [cytosol] + CoA [cytosol] + H+ [periplasm] + Octanoate (n-C8:0) [periplasm] -> AMP [cytosol] + H+ [cytosol] + Octanoyl-CoA (n-C8:0CoA) [cytosol] + Diphosphate [cytosol]
   Genes: WP_006897082.1 or WP_067472604.1 or WP_067472881.1 or WP_067476330.1 or WP_067477349.1 or WP_067477502.1 or WP_067478629.1 or WP_082908384.1

22. Fatty-acid-CoA thioesterase (octanoate) (FACOAE80)
   H2O + Octanoyl-CoA (n-C8:0CoA) -> CoA + H+ + Octanoate (n-C8:0)  (cytosol)

23. Acyl-[acyl-carrier-protein] synthetase  (n-C8:0) (AACPS9), EC 6.2.1.
   Acyl carrier protein + ATP + Octanoate (n-C8:0) -> AMP + Octanoyl-ACP (n-C8:0ACP) + Diphosphate  (cytosol)
   Genes: WP_075844887.1

24. Glucosamine-1-phosphate N-acetyltransferase (G1PACT), EC 2.3.1.157
   Acetyl-CoA + D-Glucosamine 1-phosphate -> N-Acetyl-D-glucosamine 1-phosphate + CoA + H+  (cytosol)
   Genes: WP_067473921.1

25. UDP-N-acetylglucosamine diphosphorylase (UAGDP), EC 2.7.7.23
   N-Acetyl-D-glucosamine 1-phosphate + H+ + UTP -> Diphosphate + UDP-N-acetyl-D-glucosamine  (cytosol)
   Genes: WP_067473921.1

26. UDP-N-acetylglucosamine 1-carboxyvinyltransferase (UAGCVT), EC 2.5.1.7
   Phosphoenolpyruvate + UDP-N-acetyl-D-glucosamine -> Phosphate + UDP-N-acetyl-3-O-(1-carboxyvinyl)-D-glucosamine  (cytosol)
   Genes: WP_067476540.1

27. UDP-N-acetylenolpyruvoylglucosamine reductase (UAPGR), EC 1.3.1.98
   H+ + NADPH + UDP-N-acetyl-3-O-(1-carboxyvinyl)-D-glucosamine -> NADP+ + UDP-N-acetylmuramate  (cytosol)
   Genes: WP_082908443.1

28. UDP-N-acetylmuramoyl-L-alanine synthetase (UAMAS), EC 6.3.2.8
   L-Alanine + ATP + UDP-N-acetylmuramate -> ADP + H+ + Phosphate + UDP-N-acetylmuramoyl-L-alanine  (cytosol)
   Genes: WP_067473145.1

29. UDP-N-acetylmuramoyl-L-alanyl-D-glutamate synthetase (UAMAGS), EC 6.3.2.9
   ATP + D-Glutamate + UDP-N-acetylmuramoyl-L-alanine -> ADP + H+ + Phosphate + UDP-N-acetylmuramoyl-L-alanyl-D-glutamate  (cytosol)
   Genes: WP_067473154.1

30. UDP-N-acetylmuramoyl-L-alanyl-D-glutamyl-meso-2,6-diaminopimelate synthetase (UAAGDS), EC 6.3.2.13
   Meso-2,6-Diaminoheptanedioate + ATP + UDP-N-acetylmuramoyl-L-alanyl-D-glutamate -> ADP + H+ + Phosphate + UDP-N-acetylmuramoyl-L-alanyl-D-gamma-glutamyl-meso-2,6-diaminopimelate  (cytosol)
   Genes: WP_082908415.1 or WP_083657609.1

31. Alpha-D-glucose cytidylyltransferase (G1PCTYT), EC 2.7.7.33
   CTP + D-Glucose 1-phosphate + H+ <-> Diphosphate + CDP-glucose  (cytosol)

32. CDP glucose 4 6 dehydratase (CDPGLC46DH), EC 4.2.1.45
   CDP-glucose -> H2O + CDP-4-dehydro-6-deoxy-D-glucose  (cytosol)

33. CDP 4 dehydro 6 deoxyglucose reductase (CDP4D6DGLCRx)
   H+ + NADH + CDP-4-dehydro-6-deoxy-D-glucose -> H2O + NAD+ + CDP-4-dehydro-3-6-dideoxy-D-glucose  (cytosol)

34. CDP abequose synthase (CDPABEQS)
   H+ + NADH + CDP-4-dehydro-3-6-dideoxy-D-glucose -> NAD+ + CDP-abequose  (cytosol)

35. Abequosyl transferase (UDCPAT)
   CDP-abequose + Undecaprenyl diphosphate galactose-rhamnose-mannose -> CDP + H+ + Undecaprenyl diphosphate galactose-rhamnose-mannose-abequose  (cytosol)

36. O-antigen Acetyl-Transferase (OACT)
   Acetyl-CoA + Undecaprenyl diphosphate galactose-rhamnose-mannose-abequose -> CoA + Undecaprenyl diphosphate galactose-rhamnose-mannose-abequose-acetyl  (cytosol)

37. Glucose-1-phosphate thymidylyltransferase (G1PTT), EC 2.7.7.24
   DTTP + D-Glucose 1-phosphate + H+ -> DTDPglucose + Diphosphate  (cytosol)
   Genes: WP_067476619.1

38. DTDPglucose 4,6-dehydratase (TDPGDH), EC 4.2.1.46
   DTDPglucose -> DTDP-4-dehydro-6-deoxy-D-glucose + H2O  (cytosol)
   Genes: WP_067476125.1 or WP_067476622.1

39. DTDP-4-dehydrorhamnose 3,5-epimerase (TDPDRE), EC 5.1.3.13
   DTDP-4-dehydro-6-deoxy-D-glucose -> DTDP-4-dehydro-6-deoxy-L-mannose  (cytosol)
   Genes: WP_067476599.1

40. DTDP-4-dehydrorhamnose reductase (TDPDRR), EC 1.1.1.133
   DTDP-4-dehydro-6-deoxy-L-mannose + H+ + NADPH -> DTDP-L-rhamnose + NADP+  (cytosol)
   Genes: WP_067476616.1

41. Rhamnosyl transferase (UDCPRT)
   DTDP-L-rhamnose + Undecaprenyl diphosphate galactose -> DTDP + H+ + Undecaprenyl diphosphate galactose-rhamnose  (cytosol)

42. Mannosyl transferase (UDCPMT)
   GDP-D-mannose + Undecaprenyl diphosphate galactose-rhamnose -> GDP + H+ + Undecaprenyl diphosphate galactose-rhamnose-mannose  (cytosol)

43. UTP-glucose-1-phosphate uridylyltransferase (irreversible) (GALUi), EC 2.7.7.9
   D-Glucose 1-phosphate + H+ + UTP -> Diphosphate + UDPglucose  (cytosol)
   Genes: WP_067476253.1

44. UDPglucose 6-dehydrogenase (UDPGD), EC 1.1.1.22
   H2O + 2 NAD+ + UDPglucose -> 3 H+ + 2 NADH + UDP-D-glucuronate  (cytosol)
   Genes: WP_067477420.1

45. Glutamine-fructose-6-phosphate transaminase (GF6PTA), EC 2.6.1.16
   D-Fructose 6-phosphate + L-Glutamine -> D-Glucosamine 6-phosphate + L-Glutamate  (cytosol)
   Genes: WP_067475181.1

46. Phosphoglucosamine mutase (PGAMT), EC 5.4.2.10
   D-Glucosamine 1-phosphate <-> D-Glucosamine 6-phosphate  (cytosol)

47. Glutamate racemase (GLUR), EC 5.1.1.3
   D-Glutamate <-> L-Glutamate  (cytosol)
   Genes: WP_067470679.1

48. Myo-inositol 1-phosphatase (MI1PP), EC 3.1.3.25
   H2O + 1D-myo-Inositol 1-phosphate -> Myo-Inositol + Phosphate  (cytosol)
   Genes: WP_067471573.1 or WP_067473048.1 or WP_067474918.1 or WP_082908624.1

49. Murein polymerizing transglycosylase (MPTGex)
   2 Undecaprenyl-diphospho-N-acetylmuramoyl-(N-acetylglucosamine)-L-ala-D-glu-meso-2,6-diaminopimeloyl-D-ala-D-ala -> 2 H+ + Two linked disacharide pentapeptide murein units (uncrosslinked, middle of chain) + 2 Undecaprenyl diphosphate  (extracellular space)
   Genes: WP_067470799.1

50. Murein crosslinking transpeptidase 1A:(A2pm->D-ala) (periplasm) (MCTP1Aex)
   Two linked disacharide pentapeptide murein units (uncrosslinked, middle of chain) -> D-Alanine + Two disacharide linked murein units, pentapeptide crosslinked tetrapeptide (A2pm->D-ala) (middle of chain)  (extracellular space)
   Genes: WP_067470799.1

51. Murein crosslinking transpeptidase 1B:(A2pm->A2pm) (periplasm) (MCTP1Bex)
   Two linked disacharide pentapeptide murein units (uncrosslinked, middle of chain) -> D-Alanyl-D-alanine + Two disacharide linked murein units, pentapeptide corsslinked tripeptide (A2pm->A2pm) (middle of chain)  (extracellular space)
   Genes: WP_067470799.1

52. Murein polymerizing transglycosylase 2 (three linked units) (MPTG2ex)
   Two linked disacharide pentapeptide murein units (uncrosslinked, middle of chain) + Undecaprenyl-diphospho-N-acetylmuramoyl-(N-acetylglucosamine)-L-ala-D-glu-meso-2,6-diaminopimeloyl-D-ala-D-ala -> H+ + Three linked disacharide pentapeptide murein units (uncrosslinked, middle of chain) + Undecaprenyl diphosphate  (extracellular space)
   Genes: WP_067470799.1

53. Murein crosslinking transpeptidase 1A:(A2pm->D-ala) (periplasm) (MCTP2Aex)
   Three linked disacharide pentapeptide murein units (uncrosslinked, middle of chain) -> 2 D-Alanine + Three disacharide linked murein units (pentapeptide crosslinked tetrapeptide (A2pm->D-ala) tetrapeptide corsslinked tetrapeptide (A2pm->D-ala)) (middle of chain)  (extracellular space)
   Genes: WP_067470799.1

54. Undecaprenyl-diphosphatase (UDCPDP)
   H2O + Undecaprenyl diphosphate -> H+ + Phosphate + Undecaprenyl phosphate  (cytosol)
   Genes: WP_067471368.1 or WP_083657656.1

55. Undecaprenol-phosphate galactosephosphotransferase (UDCPGT)
   2 H+ + Undecaprenyl phosphate + UDPgalactose -> UMP + Undecaprenyl diphosphate galactose  (cytosol)

56. 3-hydroxyacyl-[acyl-carrier-protein] dehydratase (n-C18:0) (3HAD180), EC 4.2.1.61
   (R)-3-Hydroxyoctadecanoyl-[acyl-carrier protein] -> H2O + Trans-octadec-2-enoyl-[acyl-carrier protein]  (cytosol)

57. Enoyl-[acyl-carrier-protein] reductase (NADH) (n-C18:0) (EAR180x), EC 1.3.1.9
   H+ + NADH + Trans-octadec-2-enoyl-[acyl-carrier protein] -> NAD+ + Octadecanoyl-ACP (n-C18:0ACP)  (cytosol)
   Genes: WP_067472627.1

58. 3-oxoacyl-[acyl-carrier-protein] reductase (n-C18:0) (3OAR180), EC 1.1.1.100
   3-Oxooctadecanoyl-[acyl-carrier protein] + H+ + NADPH <-> (R)-3-Hydroxyoctadecanoyl-[acyl-carrier protein] + NADP+  (cytosol)
   Genes: WP_067472660.1 or WP_067476607.1 or WP_067476779.1 or WP_067477167.1 or WP_083657634.1

59. 3-oxoacyl-[acyl-carrier-protein] synthase (n-C18:0) (3OAS180), EC 2.3.1.41
   H+ + Malonyl-[acyl-carrier protein] + Palmitoyl-ACP (n-C16:0ACP) -> 3-Oxooctadecanoyl-[acyl-carrier protein] + Acyl carrier protein + CO2  (cytosol)

60. Acyl-[acyl-carrier-protein] synthetase (n-C14:0) (AACPS1), EC 6.2.1.20
   Acyl carrier protein + ATP + Tetradecanoate (n-C14:0) -> AMP + Myristoyl-ACP (n-C14:0ACP) + Diphosphate  (cytosol)
   Genes: WP_075844887.1

61. Acyl-[acyl-carrier-protein] synthetase  (n-C16:0) (AACPS3), EC 6.2.1.20
   Acyl carrier protein + ATP + Hexadecanoate (n-C16:0) -> AMP + Palmitoyl-ACP (n-C16:0ACP) + Diphosphate  (cytosol)
   Genes: WP_075844887.1

62. Acyl-[acyl-carrier-protein] synthetase  (n-C18:0) (AACPS6), EC 6.2.1.20
   Acyl carrier protein + ATP + Octadecanoate (n-C18:0) -> AMP + Octadecanoyl-ACP (n-C18:0ACP) + Diphosphate  (cytosol)
   Genes: WP_075844887.1

63. Acyl-[acyl-carrier-protein] synthetase  (n-C10:0) (AACPS8), EC 6.2.1.20
   Acyl carrier protein + ATP + Decanoate (n-C10:0) -> AMP + Decanoyl-ACP (n-C10:0ACP) + Diphosphate  (cytosol)
   Genes: WP_075844887.1

64. Fatty-acyl-ACP hydrolase (FA100ACPHi), EC 3.1.2.21
   Decanoyl-ACP (n-C10:0ACP) + H2O -> Acyl carrier protein + Decanoate (n-C10:0) + H+  (cytosol)

65. GDP-mannose phyrophosphatase (GDPMNP), EC 3.6.1.21
   GDP-D-mannose + H2O -> GMP + 2 H+ + D-Mannose 1-phosphate  (cytosol)

66. Mannose-1-phosphate guanylyltransferase (GDP) (MAN1PT2), EC 2.7.7.22
   GDP + H+ + D-Mannose 1-phosphate -> GDP-D-mannose + Phosphate  (cytosol)
   Genes: WP_067477861.1